One subsystem of EMBL GEMs Azorhizobium caulinodans ORS 571, a genome-scale metabolic model of Azorhizobium caulinodans ORS 571: 3 reactions and 6 genes.
The model file names no subsystems; reactions are grouped by the subsystem or pathway that their identifiers have in BiGG, VMH, KEGG or MetaCyc, so a group may be only a fragment of its pathway.

1. Acyl-CoA dehydrogenase (butanoyl-CoA), EC 1.3.99.2
   Crotonoyl-CoA + H+ + Nicotinamide adenine dinucleotide - reduced -> Butanoyl-CoA + Nicotinamide adenine dinucleotide  (cytosol)
   Genes: WP_012169107.1 or WP_012171699.1

2. Acyl-CoA dehydrogenase (hexanoyl-CoA), EC 1.3.1.44
   H+ + Trans-Hex-2-enoyl-CoA + Nicotinamide adenine dinucleotide - reduced -> Hexanoyl-CoA (n-C6:0CoA) + Nicotinamide adenine dinucleotide  (cytosol)
   Genes: WP_012169107.1

3. Fatty acid  CoA ligase  tetradecanoate
   ATP + Coenzyme A + Tetradecanoate (n-C14:0) -> AMP + Diphosphate + Tetradecanoyl-CoA (n-C14:0CoA)  (cytosol)
   Genes: WP_012171493.1 or WP_012171821.1 or WP_012171890.1 or WP_012173055.1

Subsystem: Fatty Acid Degradation